Coenzyme metabolism > NAD/NADP biosynthesis > NAD kinase
Oryza sativa ssp. japonica, MapMan bin assignment (PLAZA 5.0)

Identifier: 7.9.5
Parent bin: Coenzyme metabolism > NAD/NADP biosynthesis

Genes assigned to this bin (4):
- LOC4325416 (probable NAD kinase 1)
- LOC4346801 (probable NADH kinase)
- LOC4349979 (probable NAD kinase 2, chloroplastic)
- LOC9266739 (putative NAD kinase 3)
